Organism: Secale cereale
Source: MapMan bin assignment (PLAZA 5.0)

Subgroup 1 (3):
GWHGASIY005719, GWHGASIY025578, GWHGASIY028724

Subgroup 2 (3):
GWHGASIY005679, GWHGASIY005064, GWHGASIY004932

MapMan bin: Protein homeostasis > ubiquitin-proteasome system > ubiquitin-fold protein conjugation > SUMO conjugation (sumoylation) > SUMO E3 ligase activities
Identifier: 19.2.2.2.4
Parent bin: Protein homeostasis > ubiquitin-proteasome system > ubiquitin-fold protein conjugation > SUMO conjugation (sumoylation)
Child terms with annotated genes: Protein homeostasis > ubiquitin-proteasome system > ubiquitin-fold protein conjugation > SUMO conjugation (sumoylation) > SUMO E3 ligase activities > E3 ligase (SIZ1) (3); Protein homeostasis > ubiquitin-proteasome system > ubiquitin-fold protein conjugation > SUMO conjugation (sumoylation) > SUMO E3 ligase activities > E3 ligase (HPY2/NSE2) (3)
